2769485.3 (emmamglass/ProbioticsAndWomensHealth): Terpenoid backbone biosynthesis
Organism: Parvimonas parva
11 reactions and 9 genes.
The model file names no subsystems; reactions are grouped by the subsystem or pathway that their identifiers have in BiGG, VMH, KEGG or MetaCyc, so a group may be only a fragment of its pathway.
Identifiers like pmic:NW74_06350 are KEGG genes, often of other species, which seem to stand in for this genome's matching genes.

reaction | equation | compartment | EC | gene rule | PMID
rxn27525_c: Cdp-Me Kinase | 4--cytidine5-diphospho-2-C-methyl-D-erythritol + ATP ⇌ 2-phospho-4--cytidine5-diphospho-2-C-methyl-D-erythritol + ADP + H+ | cytosol | 2.7.1.148 | pmic:NW74_06350 | -
rxn28646_c: 2-C-methyl-D-erythritol 2,4-cyclodiphosphate synthase | 2-C-methyl-D-erythritol2-4-cyclodiphosphate + CMP → 2-phospho-4--cytidine5-diphospho-2-C-methyl-D-erythritol | cytosol | 4.6.1.12 | pmic:NW74_04355 | -
rxn32619_c: (E)-4-hydroxy-3-methylbut-2-en-1-yl-diphosphate:oxidized ferredoxin | 2 H+ + 2-C-methyl-D-erythritol2-4-cyclodiphosphate + 2 Reducedferredoxin ⇌ 1-Hydroxy-2-methyl-2-butenyl 4-diphosphate + H2O + 2 Oxidizedferredoxin | cytosol | 1.17.7.1 | pmic:NW74_04385 | -
rxn26481_c: (E)-4-hydroxy-3-methylbut-2-en-1-yl diphosphate reductase | NADH + H+ + 1-Hydroxy-2-methyl-2-butenyl 4-diphosphate → H2O + NAD + DMAPP | cytosol | 1.17.1.2 | piv:NCTC13079_00754 | -
rxn38135_c: (2E,6E)-farnesyl diphosphate synthetase | DMAPP + Isopentenyldiphosphate → PPi + H+ + Geranyldiphosphate | cytosol | 2.5.1.1 | pmic:NW74_05835 | -
rxn38104_c: (2E,6E)-farnesyl diphosphate synthase | Isopentenyldiphosphate + Geranyldiphosphate → Farnesyldiphosphate + PPi + H+ | cytosol | 2.5.1.10 | pmic:NW74_05835 | -
rxn38099_c: Trans,Trans-Farnesyl-Diphosphate:Isopentenyl-Diphosphate Farnesyltranstransferase | Isopentenyldiphosphate + Farnesyldiphosphate → Geranylgeranyl diphosphate + PPi + H+ | cytosol | 2.5.1.29 | pmic:NW74_05835 | -
rxn29019_c: Heppp Synthase | 4 Isopentenyldiphosphate + Farnesyldiphosphate → all-trans-Heptaprenyl diphosphate + 4 PPi + 4 H+ | cytosol | 2.5.1.30 | sth:STH903 or pmic:NW74_04115 | -
rxn19936_c: Isopentenylpyrophosphate Isomerase | Isopentenyldiphosphate ⇌ DMAPP | cytosol | 5.3.3.2 | pmic:NW74_00220 | -
rxn19956_c: (E)-4-hydroxy-3-methylbut-2-en-1-yl diphosphate reductase | NADPH + H+ + 1-Hydroxy-2-methyl-2-butenyl 4-diphosphate → H2O + NADP + Isopentenyldiphosphate | cytosol | 1.17.1.2 | piv:NCTC13079_00754 | -
rxn32376_c: Di-Trans,Poly-Cis-Decaprenyl-Diphosphate:Isopentenyl-Diphosphate | trans,trans,cis-Geranylgeranyl diphosphate + 7 Isopentenyldiphosphate → 7 PPi + 7 H+ + Bactoprenyl diphosphate | cytosol | 2.5.1.31 | pmic:NW74_04400 | -

Genes: pmic:NW74_05835, pmic:NW74_00220, sth:STH903, pmic:NW74_04115, pmic:NW74_06350, pmic:NW74_04355, pmic:NW74_04385, pmic:NW74_04400, piv:NCTC13079_00754